One subsystem of EMBL GEMs Thalassospira lucentensis MCCC 1A00383 DSM 14000, a genome-scale metabolic model of Thalassospira lucentensis MCCC 1A00383 DSM 14000: 10 reactions and 12 genes.
The model file names no subsystems; reactions are grouped by the subsystem or pathway that their identifiers have in BiGG, VMH, KEGG or MetaCyc, so a group may be only a fragment of its pathway.

1. Allantoinase, EC 3.5.2.5
   Allantoin + H2O → Allantoate + H+  (cytosol)
   Genes: WP_022730390.1 or WP_022732612.1

2. L-glutamate ferredoxin oxidoreductase, EC 1.4.7.1
   2-Oxoglutarate + L-Glutamine + 2 H+ + 2 Reduced ferredoxin → 2 L-Glutamate + 2 Oxidized ferredoxin  (cytosol)
   Genes: WP_022730916.1

3. GLYCL 2, EC 2.1.2.10
   CO2 + 5,10-Methylenetetrahydrofolate + NADH + Ammonium → Glycine + NAD+ + 5,6,7,8-Tetrahydrofolate  (cytosol)
   Genes: WP_022730988.1 or WP_022733383.1

4. Carboxylic acid dissociation
   CO2 + H2O ⇌ Carbonic acid  (cytosol)
   Genes: WP_022732638.1

5. Nitrate reductase (Ubiquinol-8)
   Ubiquinol-8 [cytosol] + Nitrate [periplasm] → Ubiquinone-8 [cytosol] + H2O [periplasm] + Nitrite [periplasm]
   Genes: WP_022731256.1 and WP_022731257.1 and WP_022731258.1

6. Nitrate reductase (Menaquinol-8) (periplasm), EC 1.7.99.4
   Menaquinol 8 [cytosol] + Nitrate [periplasm] → Menaquinone 8 [cytosol] + H2O [periplasm] + Nitrite [periplasm]
   Genes: WP_022731256.1 and WP_022731257.1 and WP_022731258.1

7. Nitric oxide dioxygenase, EC 1.14.12.17
   NADH + 2 Nitric oxide + 2 O2 → H+ + NAD+ + 2 Nitrate  (cytosol)
   Genes: WP_022731905.1

8. Ferredoxin-nitrate reductase, EC 1.7.7.2
   2 H+ + Nitrate + 2 Reduced ferredoxin → H2O + Nitrite + 2 Oxidized ferredoxin  (cytosol)
   Genes: WP_022731454.1

9. Nitric oxide dioxygenase, EC 1.14.12.17
   NADPH + 2 Nitric oxide + 2 O2 → H+ + NADP+ + 2 Nitrate  (cytosol)
   Genes: WP_022731905.1

10. Ureidoglycolate hydrolase, EC 3.5.3.19
   2 H+ + H2O + (-)-Ureidoglycolate → CO2 + Glyoxylate + 2 Ammonium  (cytosol)
   Genes: WP_022732615.1

Subsystem: Nitrogen metabolism